Organism: Methylobacillus flagellatus KT. Proteins placed by automatic annotation (unreviewed entries).

Sub-pathway: N(2)-acetyl-L-ornithine from L-glutamate
Step 1 of 4: amino-acid N-acetyltransferase (EC 2.3.1.1). Genes: argA (Mfla_2252, Q1GZ18)
  L-glutamate + acetyl-CoA = N-acetyl-L-glutamate + CoA + H(+) [RHEA:24292]
Step 1 of 4: amino-acid N-acetyltransferase (EC 2.3.1.1); glutamate N-acetyltransferase (EC 2.3.1.35). Genes: argJ (Mfla_2232, Q1GZ38)
  L-glutamate + acetyl-CoA = N-acetyl-L-glutamate + CoA + H(+) [RHEA:24292]
  N(2)-acetyl-L-ornithine + L-glutamate = N-acetyl-L-glutamate + L-ornithine [RHEA:15349]
Step 3 of 4: N-acetyl-gamma-glutamyl-phosphate reductase (EC 1.2.1.38). Genes: argC (Mfla_0057, Q1GXD0)
  N-acetyl-L-glutamate 5-semialdehyde + phosphate + NADP(+) = N-acetyl-L-glutamyl 5-phosphate + NADPH + H(+) [RHEA:21588]
Step 4 of 4: acetylornithine transaminase (EC 2.6.1.11). Genes: argD (Mfla_1710, Q1H0K9)
  N(2)-acetyl-L-ornithine + 2-oxoglutarate = N-acetyl-L-glutamate 5-semialdehyde + L-glutamate [RHEA:18049]

Sub-pathway: carbamoyl phosphate from bicarbonate
Step 1 of 1: carbamoyl-phosphate synthase (glutamine-hydrolyzing) (EC 6.3.5.5). Genes: carA (Mfla_0778, Q1H391)
  hydrogencarbonate + L-glutamine + 2 ATP + H2O = carbamoyl phosphate + L-glutamate + 2 ADP + phosphate + 2 H(+) [RHEA:18633]
  L-glutamine + H2O = L-glutamate + NH4(+) [RHEA:15889]
Step 1 of 1: carbamoyl-phosphate synthase (glutamine-hydrolyzing) (EC 6.3.5.5); carbamoyl-phosphate synthase (ammonia) (EC 6.3.4.16). Genes: carB (Mfla_0779, Q1H390)
  hydrogencarbonate + L-glutamine + 2 ATP + H2O = carbamoyl phosphate + L-glutamate + 2 ADP + phosphate + 2 H(+) [RHEA:18633]
  hydrogencarbonate + NH4(+) + 2 ATP = carbamoyl phosphate + 2 ADP + phosphate + 2 H(+) [RHEA:18029]

Pathway: L-arginine biosynthesis (amino-acid biosynthesis) in Methylobacillus flagellatus KT.
